One subsystem of EMBL GEMs Thermodesulfobium narugense DSM 14796, a genome-scale metabolic model of Thermodesulfobium narugense DSM 14796: 13 reactions and 10 genes.
The model file names no subsystems; reactions are grouped by the subsystem or pathway that their identifiers have in BiGG, VMH, KEGG or MetaCyc, so a group may be only a fragment of its pathway.

1. Alanyl aminopeptidase (cys-gly), EC 3.4.13.18
   Cys-Gly + H2O → L-Cysteine + Glycine  (cytosol)
   Genes: WP_013756456.1

2. Cysteine synthase  Thiosulfate, EC 2.5.1.47, 2.5.1.49, 4.2.99.8
   O-Acetyl-L-serine + Reduced thioredoxin + Thiosulfate ⇌ Acetate + L-Cysteine + H+ + Sulfite + Oxidized thioredoxin  (cytosol)
   Genes: WP_013756756.1

3. Cysteine desulfurase
   L-Cysteine → L-Alanine + Sulfur  (cytosol)
   Genes: WP_013756456.1

4. Cysteine transaminase, EC 2.6.1.3
   2-Oxoglutarate + L-Cysteine ⇌ L-Glutamate + Mercaptopyruvate  (cytosol)
   Genes: WP_041438422.1

5. Sulfate adenyltransferase, EC 2.7.7.4
   ATP + GTP + H2O + Sulfate → Adenosine 5'-phosphosulfate + GDP + Phosphate + Diphosphate  (cytosol)
   Genes: WP_013755870.1

6. Adenylyl-sulfate kinase, EC 2.7.1.25
   Adenosine 5'-phosphosulfate + ATP → ADP + H+ + 3'-Phosphoadenylyl sulfate  (cytosol)
   Genes: WP_013755544.1 or WP_083816194.1

7. Phosphoadenylyl-sulfate reductase (glutaredoxin), EC 1.8.4.8
   Glutaredoxin (reduced) + 3'-Phosphoadenylyl sulfate → Glutaredoxin (oxidized) + 2 H+ + Adenosine 3',5'-bisphosphate + Sulfite  (cytosol)
   Genes: WP_013756949.1

8. 3',5'-bisphosphate nucleotidase, EC 3.1.3.7
   H2O + Adenosine 3',5'-bisphosphate → AMP + Phosphate  (cytosol)
   Genes: WP_013756591.1

9. Serine O-acetyltransferase, EC 2.3.1.30
   Acetyl-CoA + L-Serine ⇌ O-Acetyl-L-serine + Coenzyme A  (cytosol)
   Genes: WP_013756096.1

10. Cysteine synthase, EC 2.5.1.65
   O-Acetyl-L-serine + Hydrogen sulfide → Acetate + L-Cysteine + H+  (cytosol)
   Genes: WP_013756756.1

11. Cysteine synthase, EC 2.5.1.47, 2.5.1.65
   O-Acetyl-L-serine + Hydrogen sulfide → Acetate + L-Cysteine  (cytosol)
   Genes: WP_013756756.1

12. O-acetyl-L-serine sulfhydrylase, EC 2.5.1.47
   O-Acetyl-L-serine + Thiosulfate → Acetate + S-Sulfo-L-cysteine  (cytosol)
   Genes: WP_013755555.1 or WP_013756756.1

13. S-sulfo-L-cysteine sulfite lyase
   2 Reduced glutathione + S-Sulfo-L-cysteine → L-Cysteine + Oxidized glutathione + H+ + Sulfite  (cytosol)

Subsystem: Cysteine Metabolism